# Ribosome - Leptospira kirschneri
KEGG pathway lkr03010
Organism: Leptospira kirschneri (Prokaryotes > Bacteria > Spirochaetota > Leptospira)
Projected from a reference pathway through KEGG orthologs, so not all of it need apply to this organism.
Class: Genetic Information Processing > Translation

Genes
* FH602_13475: 16S ribosomal RNA [K01977]
* FH602_18675: 16S ribosomal RNA [K01977]
* FH602_03335: 23S ribosomal RNA [K01980]
* FH602_10185: 23S ribosomal RNA [K01980]
* rrf (FH602_06285): 5S ribosomal RNA [K01985]
* FH602_14245: 30S ribosomal protein S1 [K02945]
* rpsB (FH602_12745): 30S ribosomal protein S2 [K02967]
* rpsC (FH602_20270): 30S ribosomal protein S3 [K02982]
* rpsD (FH602_20170): 30S ribosomal protein S4 [K02986]
* rpsE (FH602_20215): 30S ribosomal protein S5 [K02988]
* rpsF (FH602_15685): 30S ribosomal protein S6 [K02990]
* rpsG (FH602_19660): 30S ribosomal protein S7 [K02992]
* rpsH (FH602_20230): 30S ribosomal protein S8 [K02994]
* rpsI (FH602_19640): 30S ribosomal protein S9 [K02996]
* rpsJ (FH602_20305): 30S ribosomal protein S10 [K02946]
* rpsK (FH602_20175): 30S ribosomal protein S11 [K02948]
* rpsL (FH602_19665): 30S ribosomal protein S12 [K02950]
* rpsM (FH602_20180): 30S ribosomal protein S13 [K02952]
* FH602_20235: type Z 30S ribosomal protein S14 [K02954]
* rpsO (FH602_09810): 30S ribosomal protein S15 [K02956]
* rpsP (FH602_16230): 30S ribosomal protein S16 [K02959]
* rpsQ (FH602_20255): 30S ribosomal protein S17 [K02961]
* rpsR (FH602_15695): 30S ribosomal protein S18 [K02963]
* rpsS (FH602_20280): 30S ribosomal protein S19 [K02965]
* rpsT (FH602_03590): 30S ribosomal protein S20 [K02968]
* rpsU (FH602_17090): 30S ribosomal protein S21 [K02970]
* rplA (FH602_19690): 50S ribosomal protein L1 [K02863]
* rplB (FH602_20285): 50S ribosomal protein L2 [K02886]
* rplC (FH602_20300): 50S ribosomal protein L3 [K02906]
* rplD (FH602_20295): 50S ribosomal protein L4 [K02926]
* rplE (FH602_20240): 50S ribosomal protein L5 [K02931]
* rplF (FH602_20225): 50S ribosomal protein L6 [K02933]
* rplI (FH602_15700): 50S ribosomal protein L9 [K02939]
* rplJ (FH602_19685): 50S ribosomal protein L10 [K02864]
* rplK (FH602_19695): 50S ribosomal protein L11 [K02867]
* rplL (FH602_19680): 50S ribosomal protein L7/L12 [K02935]
* rplM (FH602_19645): 50S ribosomal protein L13 [K02871]
* rplN (FH602_20250): 50S ribosomal protein L14 [K02874]
* rplO (FH602_20205): 50S ribosomal protein L15 [K02876]
* rplP (FH602_20265): 50S ribosomal protein L16 [K02878]
* rplQ (FH602_20160): 50S ribosomal protein L17 [K02879]
* rplR (FH602_20220): 50S ribosomal protein L18 [K02881]
* rplS (FH602_16250): 50S ribosomal protein L19 [K02884]
* rplT (FH602_14175): 50S ribosomal protein L20 [K02887]
* rplU (FH602_08850): 50S ribosomal protein L21 [K02888]
* rplV (FH602_20275): 50S ribosomal protein L22 [K02890]
* FH602_20290: 50S ribosomal protein L23 [K02892]
* rplX (FH602_20245): 50S ribosomal protein L24 [K02895]
* FH602_03675: 50S ribosomal protein L25/general stress protein Ctc [K02897]
* rpmA (FH602_08860): 50S ribosomal protein L27 [K02899]
* rpmB (FH602_17375): 50S ribosomal protein L28 [K02902]
* rpmC (FH602_20260): 50S ribosomal protein L29 [K02904]
* rpmD (FH602_20210): 50S ribosomal protein L30 [K02907]
* rpmE (FH602_13045): 50S ribosomal protein L31 [K02909]
* rpmF (FH602_14260): 50S ribosomal protein L32 [K02911]
* rpmG (FH602_00070): 50S ribosomal protein L33 [K02913]
* rpmH (FH602_06290): 50S ribosomal protein L34 [K02914]
* rpmI (FH602_14170): 50S ribosomal protein L35 [K02916]
* rpmJ (FH602_20185): 50S ribosomal protein L36 [K02919]
